MapMan bin: External stimuli response > pathogen > effector-triggered immunity (ETI) network > RIN4-RPM1 immune signalling
Species: Elaeis guineensis
Database: MapMan bin assignment (PLAZA 5.0)
Identifier: 26.9.2.2
Parent bin: External stimuli response > pathogen > effector-triggered immunity (ETI) network
Child terms with annotated genes: External stimuli response > pathogen > effector-triggered immunity (ETI) network > RIN4-RPM1 immune signalling > RPM1-interacting factor (RIN4) (6); External stimuli response > pathogen > effector-triggered immunity (ETI) network > RIN4-RPM1 immune signalling > RIN4-regulatory factor (GCN4) (2)

External stimuli response > pathogen > effector-triggered immunity (ETI) network > RIN4-RPM1 immune signalling > RPM1-interacting factor (RIN4) (6):
p5.00_sc00037_p0104 p5.00_sc00078_p0043 p5.00_sc00078_p0044 p5.00_sc00091_p0025 p5.00_sc00109_p0034 p5.00_sc00125_p0008

External stimuli response > pathogen > effector-triggered immunity (ETI) network > RIN4-RPM1 immune signalling > RIN4-regulatory factor (GCN4) (2):
p5.00_sc00009_p0203, p5.00_sc00056_p0012
